One subsystem of AGORA2 Oceanobacillus caeni HM6, a genome-scale metabolic model of Oceanobacillus caeni HM6, version 2.01: 118 reactions and 40 genes (part 2 of 2).
Reactions are grouped by the subsystem they have in other AGORA2 strains.

63. enoyl-[acyl-carrier-protein] reductase (NADH) (n-C14:0), EC 1.3.1.9
   proton + Nicotinamide adenine dinucleotide - reduced + trans-Tetradec-2-enoyl-[acyl-carrier protein] => Myristoyl-ACP (n-C14:0ACP) + Nicotinamide adenine dinucleotide  (cytoplasm)
   Genes: AFL42_RS14480

64. 3-oxoacyl-[acyl-carrier-protein] synthase (n-C16:0), EC 2.3.1.41
   proton + Malonyl-[acyl-carrier protein] + Myristoyl-ACP (n-C14:0ACP) => 3-Oxohexadecanoyl-[acyl-carrier protein] + acyl carrier protein + Carbon dioxide  (cytoplasm)
   Genes: AFL42_RS00140 and (AFL42_RS10550 or AFL42_RS00135)

65. 3-oxoacyl-[acyl-carrier-protein] reductase (n-C16:0), EC 1.1.1.100
   3-Oxohexadecanoyl-[acyl-carrier protein] + proton + Nicotinamide adenine dinucleotide phosphate - reduced <=> R-3-hydroxypalmitoyl-[acyl-carrier protein] + Nicotinamide adenine dinucleotide phosphate  (cytoplasm)
   Genes: AFL42_RS12940 or AFL42_RS01820 or AFL42_RS01760 or AFL42_RS01435 or AFL42_RS15470 or AFL42_RS12700 or AFL42_RS14560 or AFL42_RS02095 or AFL42_RS01715 or AFL42_RS01945 or AFL42_RS17310 or AFL42_RS03715

66. 14-methyl-trans-pentadec-2-enoyl-ACPNAD+ oxidoreductase (A-specific), EC 1.3.1.9
   14-methyl-trans-pentadec-2-enoyl-ACP + proton + Nicotinamide adenine dinucleotide - reduced => 14-methyl-pentadecanoyl-ACP + Nicotinamide adenine dinucleotide  (cytoplasm)
   Genes: AFL42_RS14480

67. enoyl-[acyl-carrier-protein] reductase (NADH) (n-C16:0), EC 1.3.1.9
   proton + Nicotinamide adenine dinucleotide - reduced + trans-Hexadec-2-enoyl-[acyl-carrier protein] => Nicotinamide adenine dinucleotide + Palmitoyl-ACP (n-C16:0ACP)  (cytoplasm)
   Genes: AFL42_RS14480

68. 3-oxoacyl-[acyl-carrier-protein] synthase (n-C18:0), EC 2.3.1.41
   proton + Malonyl-[acyl-carrier protein] + Palmitoyl-ACP (n-C16:0ACP) => 3-Oxooctadecanoyl-[acyl-carrier protein] + acyl carrier protein + Carbon dioxide  (cytoplasm)
   Genes: (AFL42_RS00135 or AFL42_RS10550) and AFL42_RS00140

69. 3-oxoacyl-[acyl-carrier-protein] reductase (n-C18:0), EC 1.1.1.100
   3-Oxooctadecanoyl-[acyl-carrier protein] + proton + Nicotinamide adenine dinucleotide phosphate - reduced <=> (R)-3-Hydroxyoctadecanoyl-[acyl-carrier protein] + Nicotinamide adenine dinucleotide phosphate  (cytoplasm)
   Genes: AFL42_RS17310 or AFL42_RS03715 or AFL42_RS01820 or AFL42_RS12940 or AFL42_RS01760 or AFL42_RS01435 or AFL42_RS15470 or AFL42_RS12700 or AFL42_RS02095 or AFL42_RS14560 or AFL42_RS01715 or AFL42_RS01945

70. enoyl-[acyl-carrier-protein] reductase (NADH) (n-C18:0), EC 1.3.1.9
   proton + Nicotinamide adenine dinucleotide - reduced + trans-octadec-2-enoyl-[acyl-carrier protein] => Nicotinamide adenine dinucleotide + Octadecanoyl-ACP (n-C18:0ACP)  (cytoplasm)
   Genes: AFL42_RS14480

71. enoyl-[acyl-carrier-protein] reductase (NADH) (n-C4:0), EC 1.3.1.9
   But-2-enoyl-[acyl-carrier protein] + proton + Nicotinamide adenine dinucleotide - reduced => Butyryl-ACP (n-C4:0ACP) + Nicotinamide adenine dinucleotide  (cytoplasm)
   Genes: AFL42_RS14480

72. 3-oxoacyl-[acyl-carrier-protein] synthase (n-C6:0), EC 2.3.1.41
   Butyryl-ACP (n-C4:0ACP) + proton + Malonyl-[acyl-carrier protein] => 3-Oxohexanoyl-[acyl-carrier protein] + acyl carrier protein + Carbon dioxide  (cytoplasm)
   Genes: AFL42_RS00140 and (AFL42_RS10550 or AFL42_RS00135)

73. 3-oxoacyl-[acyl-carrier-protein] reductase (n-C6:0), EC 1.1.1.100
   3-Oxohexanoyl-[acyl-carrier protein] + proton + Nicotinamide adenine dinucleotide phosphate - reduced <=> (R)-3-Hydroxyhexanoyl-[acyl-carrier protein] + Nicotinamide adenine dinucleotide phosphate  (cytoplasm)
   Genes: AFL42_RS01715 or AFL42_RS01945 or AFL42_RS02095 or AFL42_RS14560 or AFL42_RS15470 or AFL42_RS12700 or AFL42_RS01435 or AFL42_RS01760 or AFL42_RS12940 or AFL42_RS01820 or AFL42_RS03715 or AFL42_RS17310

74. 4-methyl-trans-pent-2-enoyl-ACPNAD+ oxidoreductase (A-specific), EC 1.3.1.9
   4-methyl-trans-pent-2-enoyl-ACP + proton + Nicotinamide adenine dinucleotide - reduced => 4-methyl-pentanoyl-ACP + Nicotinamide adenine dinucleotide  (cytoplasm)
   Genes: AFL42_RS14480

75. 4-methyl-pentanoyl-ACPmalonyl-[acyl-carrier-protein] C-acyltransferase (decarboxylating), EC 2.3.1.41
   4-methyl-pentanoyl-ACP + proton + Malonyl-[acyl-carrier protein] => 6-methyl-3-oxo-heptanoyl-ACP + acyl carrier protein + Carbon dioxide  (cytoplasm)
   Genes: (AFL42_RS00135 or AFL42_RS10550) and AFL42_RS00140

76. 6-methyl-3-oxo-heptanoyl-ACPNADP+ oxidoreductase, EC 1.1.1.100
   6-methyl-3-oxo-heptanoyl-ACP + proton + Nicotinamide adenine dinucleotide phosphate - reduced <=> 6-methyl-3-hydroxy-heptanoyl-ACP + Nicotinamide adenine dinucleotide phosphate  (cytoplasm)
   Genes: AFL42_RS03715 or AFL42_RS17310 or AFL42_RS14560 or AFL42_RS02095 or AFL42_RS01715 or AFL42_RS01945 or AFL42_RS15470 or AFL42_RS12700 or AFL42_RS01435 or AFL42_RS01760 or AFL42_RS12940 or AFL42_RS01820

77. enoyl-[acyl-carrier-protein] reductase (NADH) (n-C6:0), EC 1.3.1.9
   proton + Nicotinamide adenine dinucleotide - reduced + trans-Hex-2-enoyl-[acyl-carrier protein] => Hexanoyl-ACP (n-C6:0ACP) + Nicotinamide adenine dinucleotide  (cytoplasm)
   Genes: AFL42_RS14480

78. 3-oxoacyl-[acyl-carrier-protein] synthase (n-C8:0), EC 2.3.1.41
   proton + Hexanoyl-ACP (n-C6:0ACP) + Malonyl-[acyl-carrier protein] => 3-Oxooctanoyl-[acyl-carrier protein] + acyl carrier protein + Carbon dioxide  (cytoplasm)
   Genes: AFL42_RS00140 and (AFL42_RS10550 or AFL42_RS00135)

79. 3-oxoacyl-[acyl-carrier-protein] reductase (n-C8:0), EC 1.1.1.100
   3-Oxooctanoyl-[acyl-carrier protein] + proton + Nicotinamide adenine dinucleotide phosphate - reduced <=> (R)-3-Hydroxyoctanoyl-[acyl-carrier protein] + Nicotinamide adenine dinucleotide phosphate  (cytoplasm)
   Genes: AFL42_RS17310 or AFL42_RS03715 or AFL42_RS01760 or AFL42_RS12940 or AFL42_RS01820 or AFL42_RS15470 or AFL42_RS01435 or AFL42_RS12700 or AFL42_RS14560 or AFL42_RS02095 or AFL42_RS01715 or AFL42_RS01945

80. 6-methyl-trans-hept-2-enoyl-ACPNAD+ oxidoreductase (A-specific), EC 1.3.1.9
   6-methyl-trans-hept-2-enoyl-ACP + proton + Nicotinamide adenine dinucleotide - reduced => 6-methyl-heptanoyl-ACP + Nicotinamide adenine dinucleotide  (cytoplasm)
   Genes: AFL42_RS14480

81. 6-methyl-heptanoyl-ACPmalonyl-[acyl-carrier-protein] C-acyltransferase (decarboxylating), EC 2.3.1.41
   6-methyl-heptanoyl-ACP + proton + Malonyl-[acyl-carrier protein] => 8-methyl-3-oxo-nonanoyl-ACP + acyl carrier protein + Carbon dioxide  (cytoplasm)
   Genes: AFL42_RS00140 and (AFL42_RS10550 or AFL42_RS00135)

82. 8-methyl-3-oxo-nonanoyl-ACPNADP+ oxidoreductase, EC 1.1.1.100
   8-methyl-3-oxo-nonanoyl-ACP + proton + Nicotinamide adenine dinucleotide phosphate - reduced <=> 8-methyl-3-hydroxy-nonanoyl-ACP + Nicotinamide adenine dinucleotide phosphate  (cytoplasm)
   Genes: AFL42_RS17310 or AFL42_RS03715 or AFL42_RS01820 or AFL42_RS12940 or AFL42_RS01760 or AFL42_RS01435 or AFL42_RS15470 or AFL42_RS12700 or AFL42_RS01945 or AFL42_RS01715 or AFL42_RS02095 or AFL42_RS14560

83. enoyl-[acyl-carrier-protein] reductase (NADH) (n-C8:0), EC 1.3.1.9
   proton + Nicotinamide adenine dinucleotide - reduced + trans-Oct-2-enoyl-[acyl-carrier protein] => Nicotinamide adenine dinucleotide + Octanoyl-ACP (n-C8:0ACP)  (cytoplasm)
   Genes: AFL42_RS14480

84. 3-oxoacyl-[acyl-carrier-protein] synthase (n-C10:0), EC 2.3.1.41
   proton + Malonyl-[acyl-carrier protein] + Octanoyl-ACP (n-C8:0ACP) => 3-Oxodecanoyl-[acyl-carrier protein] + acyl carrier protein + Carbon dioxide  (cytoplasm)
   Genes: (AFL42_RS10550 or AFL42_RS00135) and AFL42_RS00140

85. 3-oxoacyl-[acyl-carrier-protein] reductase (n-C10:0), EC 1.1.1.100
   3-Oxodecanoyl-[acyl-carrier protein] + proton + Nicotinamide adenine dinucleotide phosphate - reduced <=> (R)-3-Hydroxydecanoyl-[acyl-carrier protein] + Nicotinamide adenine dinucleotide phosphate  (cytoplasm)
   Genes: AFL42_RS03715 or AFL42_RS17310 or AFL42_RS02095 or AFL42_RS14560 or AFL42_RS01715 or AFL42_RS01945 or AFL42_RS15470 or AFL42_RS12700 or AFL42_RS01435 or AFL42_RS12940 or AFL42_RS01760 or AFL42_RS01820

86. 8-methyl-trans-non-2-enoyl-ACPNAD+ oxidoreductase (A-specific), EC 1.3.1.9
   8-methyl-trans-non-2-enoyl-ACP + proton + Nicotinamide adenine dinucleotide - reduced => 8-methyl-nonanoyl-ACP + Nicotinamide adenine dinucleotide  (cytoplasm)
   Genes: AFL42_RS14480

87. 8-methyl-nonanoyl-ACPmalonyl-[acyl-carrier-protein] C-acyltransferase (decarboxylating), EC 2.3.1.41
   8-methyl-nonanoyl-ACP + proton + Malonyl-[acyl-carrier protein] => 10-methyl-3-oxo-undecanoyl-ACP + acyl carrier protein + Carbon dioxide  (cytoplasm)
   Genes: (AFL42_RS10550 or AFL42_RS00135) and AFL42_RS00140

88. 10-methyl-3-oxo-undecanoyl-ACPNADP+ oxidoreductase, EC 1.1.1.100
   10-methyl-3-oxo-undecanoyl-ACP + proton + Nicotinamide adenine dinucleotide phosphate - reduced <=> 10-methyl-3-hydroxy-undecanoyl-ACP + Nicotinamide adenine dinucleotide phosphate  (cytoplasm)
   Genes: AFL42_RS01945 or AFL42_RS01715 or AFL42_RS14560 or AFL42_RS02095 or AFL42_RS01760 or AFL42_RS12940 or AFL42_RS01820 or AFL42_RS12700 or AFL42_RS15470 or AFL42_RS01435 or AFL42_RS03715 or AFL42_RS17310

89. 3-hydroxyacyl-CoA dehydratase (3-hydroxyisobutyryl-CoA), EC 4.2.1.17
   2-Methylprop-2-enoyl-CoA + Water => (S)-3-Hydroxyisobutyryl-CoA  (cytoplasm)
   Genes: AFL42_RS01720 or AFL42_RS11210 or AFL42_RS00960 or AFL42_RS01665 or AFL42_RS04030 or AFL42_RS01655 or AFL42_RS02330

90. 2-Methylprop-2-enoyl-CoA (2-Methylbut-2-enoyl-CoA), EC 4.2.1.17
   2-methylcrotonoyl-CoA(4-) + Water <=> (2S,3S)-3-hydroxy-2-methylbutanoyl-CoA(4-)  (cytoplasm)
   Genes: AFL42_RS01655 or AFL42_RS04030 or AFL42_RS02330 or AFL42_RS00960 or AFL42_RS01665 or AFL42_RS11210 or AFL42_RS01040

91. 3-hydroxyacyl-CoA dehydrogenase (2-Methylacetoacetyl-CoA), EC 1.1.1.35
   (2S,3S)-3-hydroxy-2-methylbutanoyl-CoA(4-) + Nicotinamide adenine dinucleotide <=> 2-methylacetoacetyl-CoA(4-) + proton + Nicotinamide adenine dinucleotide - reduced  (cytoplasm)
   Genes: AFL42_RS01040 and (AFL42_RS02335 or AFL42_RS01230 or AFL42_RS03690 or AFL42_RS01680 or AFL42_RS01040 or AFL42_RS01225 or AFL42_RS01870)

92. Fatty-Acid- Coenzyme A Ligase (Tetradecanoate), EC 6.2.1.3
   ATP + Coenzyme A + tetradecanoate (n-C14:0) => AMP + Diphosphate + Tetradecanoyl-CoA (n-C14:0CoA)  (cytoplasm)
   Genes: AFL42_RS01640 or AFL42_RS00735 or AFL42_RS01875 or AFL42_RS01645 or AFL42_RS01850 or AFL42_RS01710 or AFL42_RS16075 or AFL42_RS01880 or AFL42_RS01860 or AFL42_RS01825

93. C160 Fatty Acid Activation, EC 6.2.1.3
   ATP + Coenzyme A + Hexadecanoate (n-C16:0) => AMP + Palmitoyl-CoA (n-C16:0CoA) + Diphosphate  (cytoplasm)
   Genes: AFL42_RS01640 or AFL42_RS01875 or AFL42_RS00735 or AFL42_RS01645 or AFL42_RS01850 or AFL42_RS01710 or AFL42_RS16075 or AFL42_RS01880 or AFL42_RS01860 or AFL42_RS01825

94. Fatty-Acid- Coenzyme A Ligase (Hexadecenoate)
   ATP + Coenzyme A + Hexadecenoate (n-C16:1) <=> AMP + Hexadecenoyl-CoA (n-C16:1CoA) + Diphosphate  (cytoplasm)
   Genes: AFL42_RS01860 or AFL42_RS01825 or AFL42_RS00735 or AFL42_RS01875 or AFL42_RS01645 or AFL42_RS01640 or AFL42_RS01880 or AFL42_RS16075 or AFL42_RS01710 or AFL42_RS01850

95. C180 Fatty Acid Activation, EC 6.2.1.3
   ATP + Coenzyme A + octadecanoate (n-C18:0) => AMP + Diphosphate + Stearoyl-CoA (n-C18:0CoA)  (cytoplasm)
   Genes: AFL42_RS01875 or AFL42_RS00735 or AFL42_RS01645 or AFL42_RS01640 or AFL42_RS01710 or AFL42_RS01850 or AFL42_RS01880 or AFL42_RS16075 or AFL42_RS01860 or AFL42_RS01825

96. C181 Fatty Acid Activation, EC 6.2.1.3
   ATP + Coenzyme A + octadecenoate (n-C18:1) => AMP + Octadecenoyl-CoA (n-C18:1CoA) + Diphosphate  (cytoplasm)
   Genes: AFL42_RS01875 or AFL42_RS00735 or AFL42_RS01645 or AFL42_RS01640 or AFL42_RS01710 or AFL42_RS01850 or AFL42_RS01880 or AFL42_RS16075 or AFL42_RS01860 or AFL42_RS01825

97. fatty-acid--CoA ligase (ANTEISO15), EC 6.2.1.3
   ATP + Coenzyme A + Fatty acid (Anteiso-C15:0) <=> fa4coa,Anteiso-C15:0 CoA Anteisopentadecanoyl-CoA + AMP + Diphosphate  (cytoplasm)
   Genes: AFL42_RS01640 or AFL42_RS01875 or AFL42_RS00735 or AFL42_RS01645 or AFL42_RS16075 or AFL42_RS01880 or AFL42_RS01850 or AFL42_RS01710 or AFL42_RS01860 or AFL42_RS01825

98. fatty-acid--CoA ligase (ANTEISO17), EC 6.2.1.3
   ATP + Coenzyme A + Fatty acid (Anteiso-C17:0) <=> fa12coa,Anteiso-C17:0 CoA Anteisoheptadecanoyl-CoA + AMP + Diphosphate  (cytoplasm)
   Genes: AFL42_RS01860 or AFL42_RS01825 or AFL42_RS00735 or AFL42_RS01875 or AFL42_RS01645 or AFL42_RS01640 or AFL42_RS01880 or AFL42_RS16075 or AFL42_RS01710 or AFL42_RS01850

99. fatty-acid--CoA ligase (ISO14), EC 6.2.1.3
   ATP + Coenzyme A + Fatty acid (Iso-C14:0) <=> AMP + fa1coa,Iso-C14:0 CoA Isotetradecanoyl-CoA + Diphosphate  (cytoplasm)
   Genes: AFL42_RS01860 or AFL42_RS01825 or AFL42_RS01640 or AFL42_RS01875 or AFL42_RS00735 or AFL42_RS01645 or AFL42_RS16075 or AFL42_RS01880 or AFL42_RS01850 or AFL42_RS01710

100. fatty-acid--CoA ligase (ISO15), EC 6.2.1.3
   ATP + Coenzyme A + Fatty acid (Iso-C15:0) <=> AMP + fa3coa,Iso-C15:0 CoA Isopentadecanoyl-CoA + Diphosphate  (cytoplasm)
   Genes: AFL42_RS01825 or AFL42_RS01860 or AFL42_RS01850 or AFL42_RS01710 or AFL42_RS16075 or AFL42_RS01880 or AFL42_RS01640 or AFL42_RS00735 or AFL42_RS01875 or AFL42_RS01645

101. fatty-acid--CoA ligase (ISO16), EC 6.2.1.3
   ATP + Coenzyme A + Fatty acid (iso-C16:0) <=> AMP + fa6coa,Iso-C16:0 CoA Isohexadecanoyl-CoA + Diphosphate  (cytoplasm)
   Genes: AFL42_RS01880 or AFL42_RS16075 or AFL42_RS01710 or AFL42_RS01850 or AFL42_RS00735 or AFL42_RS01875 or AFL42_RS01645 or AFL42_RS01640 or AFL42_RS01825 or AFL42_RS01860

102. fatty-acid--CoA ligase (ISO17), EC 6.2.1.3
   ATP + Coenzyme A + Fatty acid (Iso-C17:0) <=> AMP + fa11coa, Iso-C17:0 CoA Isoheptadecanoyl-CoA + Diphosphate  (cytoplasm)
   Genes: AFL42_RS01825 or AFL42_RS01860 or AFL42_RS16075 or AFL42_RS01880 or AFL42_RS01850 or AFL42_RS01710 or AFL42_RS01640 or AFL42_RS01875 or AFL42_RS00735 or AFL42_RS01645

103. 3-hydroxyacyl-CoA dehydrogenase (acetoacetyl-CoA), EC 1.1.1.35
   Acetoacetyl-CoA + proton + Nicotinamide adenine dinucleotide - reduced <=> (S)-3-hydroxybutanoyl-CoA(4-) + Nicotinamide adenine dinucleotide  (cytoplasm)
   Genes: AFL42_RS01040 and (AFL42_RS01225 or AFL42_RS01870 or AFL42_RS01040 or AFL42_RS03690 or AFL42_RS01680 or AFL42_RS02335 or AFL42_RS01230)

104. 3-hydroxyacyl-CoA dehydratase (3-hydroxybutanoyl-CoA), EC 4.2.1.17
   (S)-3-hydroxybutanoyl-CoA(4-) <=> crotonoyl-CoA(4-) + Water  (cytoplasm)
   Genes: AFL42_RS11210 or AFL42_RS04030 or AFL42_RS01655 or AFL42_RS02330 or AFL42_RS01665 or AFL42_RS00960

105. 3-hydroxyacyl-CoA dehydrogenase (3-oxohexanoyl-CoA), EC 1.1.1.35
   3-Oxohexanoyl-CoA + proton + Nicotinamide adenine dinucleotide - reduced <=> (S)-3-Hydroxyhexanoyl-CoA + Nicotinamide adenine dinucleotide  (cytoplasm)
   Genes: (AFL42_RS01230 or AFL42_RS02335 or AFL42_RS01870 or AFL42_RS01225 or AFL42_RS03690 or AFL42_RS01040 or AFL42_RS01680) and AFL42_RS01040

106. 3-hydroxyacyl-CoA dehydrogenase (3-oxooctanoyl-CoA), EC 1.1.1.35
   3-Oxooctanoyl-CoA + proton + Nicotinamide adenine dinucleotide - reduced <=> (S)-3-Hydroxyoctanoyl-CoA + Nicotinamide adenine dinucleotide  (cytoplasm)
   Genes: (AFL42_RS01680 or AFL42_RS03690 or AFL42_RS01040 or AFL42_RS01225 or AFL42_RS01870 or AFL42_RS01230 or AFL42_RS02335) and AFL42_RS01040

107. 3-hydroxyacyl-CoA dehydratase (3-hydroxyoctanoyl-CoA), EC 4.2.1.17
   (S)-3-Hydroxyoctanoyl-CoA <=> Water + trans-Oct-2-enoyl-CoA  (cytoplasm)
   Genes: AFL42_RS02330 or AFL42_RS04030 or AFL42_RS01655 or AFL42_RS00960 or AFL42_RS01665 or AFL42_RS11210

108. 3-hydroxyacyl-CoA dehydrogenase (3-oxodecanoyl-CoA), EC 1.1.1.35
   3-Oxodecanoyl-CoA + proton + Nicotinamide adenine dinucleotide - reduced <=> (S)-3-Hydroxydecanoyl-CoA + Nicotinamide adenine dinucleotide  (cytoplasm)
   Genes: AFL42_RS01040 and (AFL42_RS02335 or AFL42_RS01230 or AFL42_RS01870 or AFL42_RS01225 or AFL42_RS01680 or AFL42_RS03690 or AFL42_RS01040)

109. 3-hydroxyacyl-CoA dehydratase (3-hydroxydecanoyl-CoA), EC 4.2.1.17
   (S)-3-Hydroxydecanoyl-CoA <=> trans-Dec-2-enoyl-CoA + Water  (cytoplasm)
   Genes: AFL42_RS00960 or AFL42_RS01665 or AFL42_RS01655 or AFL42_RS04030 or AFL42_RS02330 or AFL42_RS11210

110. 3-hydroxyacyl-CoA dehydrogenase (3-oxododecanoyl-CoA), EC 1.1.1.35
   3-Oxododecanoyl-CoA + proton + Nicotinamide adenine dinucleotide - reduced <=> (S)-3-Hydroxydodecanoyl-CoA + Nicotinamide adenine dinucleotide  (cytoplasm)
   Genes: (AFL42_RS01230 or AFL42_RS02335 or AFL42_RS01680 or AFL42_RS03690 or AFL42_RS01040 or AFL42_RS01870 or AFL42_RS01225) and AFL42_RS01040

111. 3-hydroxyacyl-CoA dehydratase (3-hydroxydodecanoyl-CoA), EC 4.2.1.17
   (S)-3-Hydroxydodecanoyl-CoA <=> trans-Dodec-2-enoyl-CoA + Water  (cytoplasm)
   Genes: AFL42_RS02330 or AFL42_RS04030 or AFL42_RS01655 or AFL42_RS00960 or AFL42_RS01665 or AFL42_RS11210

112. 3-hydroxyacyl-CoA dehydrogenase (3-oxotetradecanoyl-CoA), EC 1.1.1.35
   3-Oxotetradecanoyl-CoA + proton + Nicotinamide adenine dinucleotide - reduced <=> (S)-3-Hydroxytetradecanoyl-CoA + Nicotinamide adenine dinucleotide  (cytoplasm)
   Genes: (AFL42_RS01230 or AFL42_RS02335 or AFL42_RS03690 or AFL42_RS01040 or AFL42_RS01680 or AFL42_RS01225 or AFL42_RS01870) and AFL42_RS01040

113. 3-hydroxyacyl-CoA dehydratase (3-hydroxytetradecanoyl-CoA), EC 4.2.1.17
   (S)-3-Hydroxytetradecanoyl-CoA <=> Water + trans-Tetradec-2-enoyl-CoA  (cytoplasm)
   Genes: AFL42_RS11210 or AFL42_RS01655 or AFL42_RS04030 or AFL42_RS02330 or AFL42_RS01665 or AFL42_RS00960

114. 3-hydroxyacyl-CoA dehydrogenase (3-oxohexadecanoyl-CoA), EC 1.1.1.35
   3-oxopalmitoyl-CoA(4-) + proton + Nicotinamide adenine dinucleotide - reduced <=> (S)-3-Hydroxyhexadecanoyl-CoA + Nicotinamide adenine dinucleotide  (cytoplasm)
   Genes: (AFL42_RS01870 or AFL42_RS01225 or AFL42_RS03690 or AFL42_RS01040 or AFL42_RS01680 or AFL42_RS02335 or AFL42_RS01230) and AFL42_RS01040

115. 3-hydroxyacyl-CoA dehydratase (3-hydroxyhexadecanoyl-CoA), EC 4.2.1.17
   (S)-3-Hydroxyhexadecanoyl-CoA <=> Water + trans-Hexadec-2-enoyl-CoA  (cytoplasm)
   Genes: AFL42_RS11210 or AFL42_RS01665 or AFL42_RS00960 or AFL42_RS01655 or AFL42_RS04030 or AFL42_RS02330

116. 3-hydroxyadipyl-CoA dehydrogenase (NADH), EC 1.1.1.35
   (3S)-3-Hydroxyadipyl-CoA + Nicotinamide adenine dinucleotide => proton + Nicotinamide adenine dinucleotide - reduced + 3-Oxoadipyl-CoA  (cytoplasm)
   Genes: AFL42_RS01040 and (AFL42_RS02335 or AFL42_RS01230 or AFL42_RS03690 or AFL42_RS01040 or AFL42_RS01680 or AFL42_RS01870 or AFL42_RS01225)

117. beta-ketoacyl-ACP synthase, EC 2.3.1.41
   Acetyl-ACP + proton + Malonyl-[acyl-carrier protein] => acyl carrier protein + Acetoacetyl-ACP + Carbon dioxide  (cytoplasm)
   Genes: AFL42_RS00140 and (AFL42_RS10550 or AFL42_RS00135)

118. 3-oxoacyl-[acyl-carrier-protein] reductase (n-C4:0), EC 1.1.1.100
   Acetoacetyl-ACP + proton + Nicotinamide adenine dinucleotide phosphate - reduced <=> (3R)-3-Hydroxyacyl-[acyl-carrier protein] + Nicotinamide adenine dinucleotide phosphate  (cytoplasm)
   Genes: AFL42_RS17310 or AFL42_RS03715 or AFL42_RS01760 or AFL42_RS12940 or AFL42_RS01820 or AFL42_RS01435 or AFL42_RS15470 or AFL42_RS12700 or AFL42_RS02095 or AFL42_RS14560 or AFL42_RS01945 or AFL42_RS01715

Subsystem: Fatty acid synthesis